A KEGG organism pathway
Organism: Bacteriovorax stolpii (Prokaryotes > Bacteria > Bdellovibrionota > Bacteriovorax)
Derived from the reference map by orthology, which does not show that the pathway is active here.

Reaction sequence 1:
1) L-Arginine => Agmatine. L-Arginine <=> Agmatine + CO2 (R00566, EC 4.1.1.19). Catalysed by arginine decarboxylase: C0V70_11080.
2) Agmatine => Putrescine. Agmatine + H2O <=> Putrescine + Urea (R01157, EC 3.5.3.11). Catalysed by agmatinase: C0V70_11760, C0V70_14045.
3) New starting compound: S-Adenosyl-L-methionine => S-Adenosylmethioninamine. S-Adenosyl-L-methionine + H+ <=> S-Adenosylmethioninamine + CO2 (R00178, EC 4.1.1.50). Catalysed by S-adenosylmethionine decarboxylase: C0V70_13115.
4) S-Adenosylmethioninamine + Putrescine => Spermidine. S-Adenosylmethioninamine + Putrescine <=> 5'-Methylthioadenosine + Spermidine (R01920, EC 2.5.1.16). Catalysed by spermidine synthase: C0V70_00910, C0V70_02010, C0V70_13110.

Reaction sequence 2:
1) L-Proline => (S)-1-Pyrroline-5-carboxylate. L-Proline + Quinone <=> (S)-1-Pyrroline-5-carboxylate + Hydroquinone (R01253, EC 1.5.5.2). Catalysed by RHH-type transcriptional regulator, proline utilization regulon repressor / proline dehydrogenase / delta 1-pyrroline-5-carboxylate dehydrogenase: C0V70_10745.
2) (S)-1-Pyrroline-5-carboxylate <=> L-Glutamate 5-semialdehyde. L-Glutamate 5-semialdehyde <=> (S)-1-Pyrroline-5-carboxylate + H2O (R03314). Non-enzymatic.
3) L-Glutamate 5-semialdehyde => L-Glutamate. L-Glutamate 5-semialdehyde + NADP+ + H2O <=> L-Glutamate + NADPH + H+ (R13148, EC 1.2.1.88). Catalysed by RHH-type transcriptional regulator, proline utilization regulon repressor / proline dehydrogenase / delta 1-pyrroline-5-carboxylate dehydrogenase: C0V70_10745.

Further reactions:
L-Arginine => N2-Succinyl-L-arginine. Succinyl-CoA + L-Arginine <=> CoA + N2-Succinyl-L-arginine (R00832, EC 2.3.1.109). Catalysed by arginine N-succinyltransferase: C0V70_18405.
N-Succinyl-L-glutamate 5-semialdehyde => N-Succinyl-L-glutamate. N-Succinyl-L-glutamate 5-semialdehyde + NAD+ + H2O <=> N-Succinyl-L-glutamate + NADH + H+ (R05049, EC 1.2.1.71). Catalysed by succinylglutamic semialdehyde dehydrogenase: C0V70_18410.
N4-Acetylaminobutanal => 4-Acetamidobutanoate. N4-Acetylaminobutanal + NAD+ + H2O <=> 4-Acetamidobutanoate + NADH + H+ (R05050, EC 1.2.1.3). Catalysed by aldehyde dehydrogenase (NAD+): C0V70_05530.
(S)-1-Pyrroline-5-carboxylate <=> L-Proline. L-Proline + NADP+ <=> (S)-1-Pyrroline-5-carboxylate + NADPH + H+ (R01251, EC 1.5.1.2). Catalysed by pyrroline-5-carboxylate reductase: C0V70_10740.
(S)-1-Pyrroline-5-carboxylate <=> L-Proline. L-Proline + NAD+ <=> (S)-1-Pyrroline-5-carboxylate + NADH + H+ (R01248, EC 1.5.1.2). Catalysed by pyrroline-5-carboxylate reductase: C0V70_10740.
4-Aminobutyraldehyde => 4-Aminobutanoate. 4-Aminobutyraldehyde + NADP+ + H2O <=> 4-Aminobutanoate + NADPH + H+ (R01986, EC 1.2.1.3). Catalysed by aldehyde dehydrogenase (NAD+): C0V70_05530.
4-Aminobutyraldehyde => 4-Aminobutanoate. 4-Aminobutyraldehyde + NAD+ + H2O <=> 4-Aminobutanoate + NADH + H+ (R02549, EC 1.2.1.3). Catalysed by aldehyde dehydrogenase (NAD+): C0V70_05530.
L-Glutamate 5-semialdehyde => L-Glutamate. L-Glutamate 5-semialdehyde + NAD+ + H2O <=> L-Glutamate + NADH + H+ (R00245, EC 1.2.1.88). Catalysed by RHH-type transcriptional regulator, proline utilization regulon repressor / proline dehydrogenase / delta 1-pyrroline-5-carboxylate dehydrogenase: C0V70_10745.
(S)-1-Pyrroline-5-carboxylate => L-Glutamate. (S)-1-Pyrroline-5-carboxylate + NAD+ + 2 H2O <=> L-Glutamate + NADH + H+ (R00707, EC 1.2.1.88). Catalysed by RHH-type transcriptional regulator, proline utilization regulon repressor / proline dehydrogenase / delta 1-pyrroline-5-carboxylate dehydrogenase: C0V70_10745.
L-1-Pyrroline-3-hydroxy-5-carboxylate => Hydroxyproline. Hydroxyproline + NAD+ <=> L-1-Pyrroline-3-hydroxy-5-carboxylate + NADH + H+ (R03291, EC 1.5.1.2). Catalysed by pyrroline-5-carboxylate reductase: C0V70_10740.
L-1-Pyrroline-3-hydroxy-5-carboxylate => Hydroxyproline. Hydroxyproline + NADP+ <=> L-1-Pyrroline-3-hydroxy-5-carboxylate + NADPH + H+ (R03293, EC 1.5.1.2). Catalysed by pyrroline-5-carboxylate reductase: C0V70_10740.
L-4-Hydroxyglutamate semialdehyde => L-erythro-4-Hydroxyglutamate. L-erythro-4-Hydroxyglutamate + NADH + H+ <=> L-4-Hydroxyglutamate semialdehyde + NAD+ + H2O (R05051, EC 1.2.1.88). Catalysed by RHH-type transcriptional regulator, proline utilization regulon repressor / proline dehydrogenase / delta 1-pyrroline-5-carboxylate dehydrogenase: C0V70_10745.
L-erythro-4-Hydroxyglutamate => (4R)-4-Hydroxy-2-oxoglutarate. L-erythro-4-Hydroxyglutamate + 2-Oxoglutarate <=> (4R)-4-Hydroxy-2-oxoglutarate + L-Glutamate (R05052, EC 2.6.1.1). Catalysed by aspartate aminotransferase: C0V70_03655, C0V70_09835.
L-1-Pyrroline-3-hydroxy-5-carboxylate => L-erythro-4-Hydroxyglutamate. L-1-Pyrroline-3-hydroxy-5-carboxylate + NAD+ + 2 H2O <=> L-erythro-4-Hydroxyglutamate + NADH + H+ (R04444, EC 1.2.1.88). Catalysed by RHH-type transcriptional regulator, proline utilization regulon repressor / proline dehydrogenase / delta 1-pyrroline-5-carboxylate dehydrogenase: C0V70_10745.
L-1-Pyrroline-3-hydroxy-5-carboxylate => L-erythro-4-Hydroxyglutamate. L-1-Pyrroline-3-hydroxy-5-carboxylate + NADP+ + 2 H2O <=> L-erythro-4-Hydroxyglutamate + NADPH + H+ (R04445, EC 1.2.1.88). Catalysed by RHH-type transcriptional regulator, proline utilization regulon repressor / proline dehydrogenase / delta 1-pyrroline-5-carboxylate dehydrogenase: C0V70_10745.
Peptide => L-Proline. Peptide + H2O <=> L-Proline + Peptide (R00135, EC 3.4.11.5). Catalysed by proline iminopeptidase: pip (C0V70_03480).

Name of this pathway: Arginine and proline metabolism - Bacteriovorax stolpii
KEGG pathway bsto00330
Class: Metabolism > Amino acid metabolism

Modules complete in this genome:
Polyamine biosynthesis, arginine => agmatine => putrescine => spermidine (M00133)
Proline degradation, proline => glutamate (M00970)
